One subsystem of Path2Models BMID000000140827, a genome-scale metabolic model of Sulfurovum sp. (strain NBC37-1): 1 reaction and 1 gene.
The model assigns no subsystems; reactions are grouped by the KEGG pathway of their KEGG reaction, so a group may be only a fragment of its pathway. Arrows are two-way because the pipeline did not curate directions.

1. 2-Chloro-2,5-dihydro-5-oxofuran-2-acetate lyase (decyclizing), EC 5.5.1.7
   H(+) + 3-chloro-cis,cis-muconate(2-) ⇌ (2-chloro-5-oxo-2,5-dihydro-2-furyl)acetate  (intracellular)
   Genes: MetaCyc_GH25_1194_MONOMER
   KEGG R04259

Subsystem: Chlorocyclohexane and chlorobenzene degradation